Arginine biosynthesis in Halovenus salina JCM 30072

Genome GCF_026410925.1 (Euryarchaeota); 10 of 12 orthologous groups present.

- ArgA, N-acetylglutamate synthase (COG1246; EC 2.3.1.1): OSC37_RS13040 (WP_267161875.1, 151 aa), OSC37_RS16095 (WP_267162449.1, 194 aa)
  L-glutamate + acetyl-CoA = N-acetyl-L-glutamate + CoA + H(+)
- ArgB, N-acetylglutamate kinase (COG0548; EC 2.7.2.8): OSC37_RS10350 (WP_267161399.1, 289 aa)
  N-acetyl-L-glutamate + ATP = N-acetyl-L-glutamyl 5-phosphate + ADP
- ArgC, N-acetyl-gamma-glutamylphosphate reductase (COG0002; EC 1.2.1.38): OSC37_RS10355 (WP_267161400.1, 344 aa)
  N-acetyl-L-glutamate 5-semialdehyde + phosphate + NADP(+) = N-acetyl-L-glutamyl 5-phosphate + NADPH + H(+)
- ArgD, Acetylornithine aminotransferase (COG0160; EC 2.6.1.11): OSC37_RS10735 (WP_267161472.1, 447 aa)
  N(2)-acetyl-L-ornithine + 2-oxoglutarate = N-acetyl-L-glutamate 5-semialdehyde + L-glutamate
- ArgD, Acetylornithine aminotransferase (COG4992; EC 2.6.1.11;EC 2.6.1.17): OSC37_RS10345 (WP_267161398.1, 375 aa), OSC37_RS11720 (WP_267161633.1, 375 aa)
  N(2)-acetyl-L-ornithine + 2-oxoglutarate = N-acetyl-L-glutamate 5-semialdehyde + L-glutamate; N-succinyl-(2S,6S)-2,6-diaminopimelate + 2-oxoglutarate = (S)-2-succinylamino-6-oxoheptanedioate + L-glutamate
- ArgE, Acetylornithine deacetylase (COG0624; EC 3.5.1.16): OSC37_RS08050 (WP_267164071.1, 360 aa), OSC37_RS10145 (WP_267161359.1, 415 aa), OSC37_RS10340 (WP_267161397.1, 348 aa), OSC37_RS10780 (WP_267161480.1, 418 aa), OSC37_RS12780 (WP_267161825.1, 452 aa)
  N(2)-acetyl-L-ornithine + H2O = L-ornithine + acetate
- CarA, Carbamoylphosphate synthase small subunit (COG0505; EC 6.3.5.5): OSC37_RS16060 (WP_267162443.1, 348 aa)
  hydrogencarbonate + L-glutamine + 2 ATP + H2O = carbamoyl phosphate + L-glutamate + 2 ADP + phosphate + 2 H(+)
- ArgF, Ornithine carbamoyltransferase (COG0078; EC 2.1.3.3): OSC37_RS10335 (WP_267161396.1, 303 aa)
  carbamoyl phosphate + L-ornithine = L-citrulline + phosphate + H(+)
- ArgG, Argininosuccinate synthase (COG0137; EC 6.3.4.5): OSC37_RS10375 (WP_267161404.1, 397 aa)
  L-citrulline + L-aspartate + ATP = 2-(N(omega)-L-arginino)succinate + AMP + diphosphate + H(+)
- ArgH, Argininosuccinate lyase (COG0165; EC 4.3.2.1): OSC37_RS10370 (WP_267161403.1, 486 aa)
  2-(N(omega)-L-arginino)succinate = fumarate + L-arginine
Not found in this genome: ArgJ (COG1364), CarB (COG0458)
